MapMan bin: Cellular respiration > oxidative phosphorylation > ATP synthase complex > membrane MF0 subcomplex
Species: Chenopodium quinoa
Database: MapMan bin assignment (MapMan store resource 546)
Identifier: 2.4.6.1
Parent bin: Cellular respiration > oxidative phosphorylation > ATP synthase complex
Child terms with annotated genes: Cellular respiration > oxidative phosphorylation > ATP synthase complex > membrane MF0 subcomplex > subunit a (1); Cellular respiration > oxidative phosphorylation > ATP synthase complex > membrane MF0 subcomplex > subunit 24kDa/FAd (3); Cellular respiration > oxidative phosphorylation > ATP synthase complex > membrane MF0 subcomplex > subunit b (2); Cellular respiration > oxidative phosphorylation > ATP synthase complex > membrane MF0 subcomplex > subunit c (2); Cellular respiration > oxidative phosphorylation > ATP synthase complex > membrane MF0 subcomplex > subunit d (2); Cellular respiration > oxidative phosphorylation > ATP synthase complex > membrane MF0 subcomplex > subunit e (1); Cellular respiration > oxidative phosphorylation > ATP synthase complex > membrane MF0 subcomplex > subunit f (6); Cellular respiration > oxidative phosphorylation > ATP synthase complex > membrane MF0 subcomplex > subunit g (2); Cellular respiration > oxidative phosphorylation > ATP synthase complex > membrane MF0 subcomplex > subunit A6L (1)

Cellular respiration > oxidative phosphorylation > ATP synthase complex > membrane MF0 subcomplex > subunit a (1):
yp_009561100.1

Cellular respiration > oxidative phosphorylation > ATP synthase complex > membrane MF0 subcomplex > subunit 24kDa/FAd (3):
- aur62003295-ra
- aur62017316-ra
- aur62027167-ra

Cellular respiration > oxidative phosphorylation > ATP synthase complex > membrane MF0 subcomplex > subunit b (2):
yp_009561116.1, aur62042328-ra

Cellular respiration > oxidative phosphorylation > ATP synthase complex > membrane MF0 subcomplex > subunit c (2):
aur62042330-ra yp_009561114.1

Cellular respiration > oxidative phosphorylation > ATP synthase complex > membrane MF0 subcomplex > subunit d (2):
aur62036269-ra, aur62039719-ra

Cellular respiration > oxidative phosphorylation > ATP synthase complex > membrane MF0 subcomplex > subunit e (1):
- aur62010366-ra

Cellular respiration > oxidative phosphorylation > ATP synthase complex > membrane MF0 subcomplex > subunit f (6):
- aur62018340-ra
- aur62023991-ra
- aur62030327-ra
- aur62031980-ra
- aur62044702-ra
- aur62044703-ra

Cellular respiration > oxidative phosphorylation > ATP synthase complex > membrane MF0 subcomplex > subunit g (2):
aur62017400-ra, aur62010500-ra

Cellular respiration > oxidative phosphorylation > ATP synthase complex > membrane MF0 subcomplex > subunit A6L (1):
yp_009561104.1
